Glycolysis / Gluconeogenesis - Leptotrichia shahii
KEGG pathway lsz00010
Organism: Leptotrichia shahii (Prokaryotes > Bacteria > Fusobacteriota > Leptotrichia)
Derived from the reference map by orthology, which does not show that the pathway is active here.
Class: Metabolism > Carbohydrate metabolism

Glycolysis is the process of converting glucose into pyruvate and generating small amounts of ATP (energy) and NADH (reducing power). It is a central pathway that produces important precursor metabolites: six-carbon compounds of glucose-6P and fructose-6P and three-carbon compounds of glycerone-P, glyceraldehyde-3P, glycerate-3P, phosphoenolpyruvate, and pyruvate. Acetyl-CoA, another important precursor metabolite, is produced by oxidative decarboxylation of pyruvate. When the enzyme genes of this pathway are examined in completely sequenced genomes, the reaction steps of three-carbon compounds from glycerone-P to pyruvate form a conserved core module, which is found in almost all organisms and which sometimes contains operon structures in bacterial genomes. Gluconeogenesis is a synthesis pathway of glucose from noncarbohydrate precursors. It is essentially a reversal of glycolysis with minor variations of alternative paths.

## Glycolysis (Embden-Meyerhof pathway), glucose => pyruvate (module M00001, complete in this genome)
1) alpha-D-Glucose => alpha-D-Glucose 6-phosphate. ATP + alpha-D-Glucose <=> ADP + alpha-D-Glucose 6-phosphate (R01786, EC 2.7.1.2). Catalysed by glucokinase: JCM16776_0845.
2) alpha-D-Glucose 6-phosphate <=> D-Fructose 6-phosphate (R13199, EC 5.3.1.9). Catalysed by glucose-6-phosphate isomerase: pgi (JCM16776_0107).
3) D-Fructose 6-phosphate => D-Fructose 1,6-bisphosphate. ATP + D-Fructose 6-phosphate <=> ADP + D-Fructose 1,6-bisphosphate (R00756, EC 2.7.1.11). Catalysed by 6-phosphofructokinase 1: JCM16776_1251.
4) D-Fructose 1,6-bisphosphate <=> Glycerone phosphate + D-Glyceraldehyde 3-phosphate (R01068, EC 4.1.2.13). Catalysed by fructose-bisphosphate aldolase, class I: fda (JCM16776_0422); fructose-bisphosphate aldolase, class II: JCM16776_1753.
5) Glycerone phosphate <=> D-Glyceraldehyde 3-phosphate. D-Glyceraldehyde 3-phosphate <=> Glycerone phosphate (R01015, EC 5.3.1.1). Catalysed by triosephosphate isomerase (TIM): JCM16776_0200.
6) D-Glyceraldehyde 3-phosphate <=> 3-Phospho-D-glyceroyl phosphate. D-Glyceraldehyde 3-phosphate + Orthophosphate + NAD+ <=> 3-Phospho-D-glyceroyl phosphate + NADH + H+ (R01061, EC 1.2.1.12). Catalysed by glyceraldehyde 3-phosphate dehydrogenase (phosphorylating): JCM16776_1939.
7) 3-Phospho-D-glyceroyl phosphate <=> 3-Phospho-D-glycerate. ATP + 3-Phospho-D-glycerate <=> ADP + 3-Phospho-D-glyceroyl phosphate (R01512, EC 2.7.2.3). Catalysed by phosphoglycerate kinase: JCM16776_0120.
8) 3-Phospho-D-glycerate <=> 2-Phospho-D-glycerate. 2-Phospho-D-glycerate <=> 3-Phospho-D-glycerate (R01518, EC 5.4.2.11, 5.4.2.12). Catalysed by 2,3-bisphosphoglycerate-dependent phosphoglycerate mutase: JCM16776_1678; 2,3-bisphosphoglycerate-independent phosphoglycerate mutase: JCM16776_0503.
9) 2-Phospho-D-glycerate <=> Phosphoenolpyruvate. 2-Phospho-D-glycerate <=> Phosphoenolpyruvate + H2O (R00658, EC 4.2.1.11). Catalysed by enolase 1/2/3: eno (JCM16776_0218).
10) Phosphoenolpyruvate => Pyruvate. ATP + Pyruvate <=> ADP + Phosphoenolpyruvate (R00200, EC 2.7.1.40). Catalysed by pyruvate kinase: JCM16776_1250.

## Pyruvate oxidation, pyruvate => acetyl-CoA (module M00307, complete in this genome)
1) Pyruvate + Thiamin diphosphate => 2-(alpha-Hydroxyethyl)thiamine diphosphate. Pyruvate + Thiamin diphosphate <=> 2-(alpha-Hydroxyethyl)thiamine diphosphate + CO2 (R00014, EC 1.2.4.1). Catalysed by pyruvate dehydrogenase E1 component subunit alpha: JCM16776_1647; pyruvate dehydrogenase E1 component subunit beta: JCM16776_1646.
2) 2-(alpha-Hydroxyethyl)thiamine diphosphate + Enzyme N6-(lipoyl)lysine <=> [Dihydrolipoyllysine-residue acetyltransferase] S-acetyldihydrolipoyllysine + Thiamin diphosphate (R03270, EC 1.2.4.1). Catalysed by pyruvate dehydrogenase E1 component subunit alpha: JCM16776_1647; pyruvate dehydrogenase E1 component subunit beta: JCM16776_1646.
3) [Dihydrolipoyllysine-residue acetyltransferase] S-acetyldihydrolipoyllysine <=> Acetyl-CoA + Enzyme N6-(dihydrolipoyl)lysine. Acetyl-CoA + Enzyme N6-(dihydrolipoyl)lysine <=> CoA + [Dihydrolipoyllysine-residue acetyltransferase] S-acetyldihydrolipoyllysine (R02569, EC 2.3.1.12). Catalysed by pyruvate dehydrogenase E2 component (dihydrolipoyllysine-residue acetyltransferase): JCM16776_1645.
* Alternative to steps 1-3: Pyruvate => Acetyl-CoA. Pyruvate + CoA + NAD+ <=> Acetyl-CoA + CO2 + NADH + H+ (R00209, EC 1.2.1.104). Catalysed by pyruvate dehydrogenase E1 component subunit alpha: JCM16776_1647; pyruvate dehydrogenase E1 component subunit beta: JCM16776_1646; dihydrolipoyl dehydrogenase: lpdA (JCM16776_1644); pyruvate dehydrogenase E2 component (dihydrolipoyllysine-residue acetyltransferase): JCM16776_1645. Alternatively: 2 Reduced ferredoxin + Acetyl-CoA + CO2 + 2 H+ <=> 2 Oxidized ferredoxin + Pyruvate + CoA (R01196, EC 1.2.7.1). Catalysed by pyruvate-ferredoxin/flavodoxin oxidoreductase: JCM16776_1587. Alternatively: Pyruvate + CoA + Oxidized flavodoxin <=> Acetyl-CoA + CO2 + Reduced flavodoxin (R10866, EC 1.2.8.1). Catalysed by pyruvate-ferredoxin/flavodoxin oxidoreductase: JCM16776_1587.
4) Enzyme N6-(dihydrolipoyl)lysine <=> Enzyme N6-(lipoyl)lysine. Enzyme N6-(dihydrolipoyl)lysine + NAD+ <=> Enzyme N6-(lipoyl)lysine + NADH + H+ (R07618, EC 1.8.1.4). Catalysed by dihydrolipoyl dehydrogenase: lpdA.

## Further reactions
* Oxaloacetate => Phosphoenolpyruvate. ATP + Oxaloacetate <=> ADP + Phosphoenolpyruvate + CO2 (R00341, EC 4.1.1.49). Catalysed by phosphoenolpyruvate carboxykinase (ATP): JCM16776_1889.
* beta-D-Glucose => beta-D-Glucose 6-phosphate. ATP + beta-D-Glucose <=> ADP + beta-D-Glucose 6-phosphate (R01600, EC 2.7.1.2). Catalysed by glucokinase: JCM16776_0845.
* alpha-D-Glucose 6-phosphate <=> beta-D-Glucose 6-phosphate (R02739, EC 5.3.1.9). Catalysed by glucose-6-phosphate isomerase: pgi.
* alpha-D-Glucose 6-phosphate <=> beta-D-Fructose 6-phosphate (R02740, EC 5.3.1.9). Catalysed by glucose-6-phosphate isomerase: pgi.
* D-Glyceraldehyde 3-phosphate => 3-Phospho-D-glycerate. D-Glyceraldehyde 3-phosphate + NADP+ + H2O <=> 3-Phospho-D-glycerate + NADPH + H+ (R01058, EC 1.2.1.9). Catalysed by glyceraldehyde-3-phosphate dehydrogenase (NADP+): JCM16776_1774.
* Ethanol <=> Acetaldehyde. Ethanol + NAD+ <=> Acetaldehyde + NADH + H+ (R00754, EC 1.1.1.1). Catalysed by acetaldehyde dehydrogenase / alcohol dehydrogenase: JCM16776_1554; alcohol dehydrogenase, propanol-preferring: JCM16776_0580.
* D-Glucose 1-phosphate <=> alpha-D-Glucose 6-phosphate (R00959, EC 5.4.2.2). Catalysed by phosphoglucomutase: JCM16776_1720.
* D-Glucose => alpha-D-Glucose 6-phosphate. Protein N(pi)-phospho-L-histidine + D-Glucose <=> Protein histidine + alpha-D-Glucose 6-phosphate (R02738, EC 2.7.1.199). Catalysed by sugar PTS system EIIA component: JCM16776_1182.
* Salicin => Salicin 6-phosphate. Protein N(pi)-phospho-L-histidine + Salicin <=> Protein histidine + Salicin 6-phosphate (R04394, EC 2.7.1.-). Catalysed by sugar PTS system EIIA component: JCM16776_1182.
* Arbutin => Arbutin 6-phosphate. Protein N(pi)-phospho-L-histidine + Arbutin <=> Protein histidine + Arbutin 6-phosphate (R05132, EC 2.7.1.-). Catalysed by sugar PTS system EIIA component: JCM16776_1182.

## Modules complete in this genome
* Glycolysis, core module involving three-carbon compounds (M00002)
* Glycolysis (Embden-Meyerhof pathway), glucose => pyruvate (M00001)
* Pyruvate oxidation, pyruvate => acetyl-CoA (M00307)
